Bacterial secretion system - Alienimonas californiensis
KEGG pathway acaf03070
Organism: Alienimonas californiensis (Prokaryotes > Bacteria > Planctomycetota > Alienimonas)
Derived from the reference map by orthology, which does not show that the pathway is active here.
Class: Environmental Information Processing > Membrane transport

Gram-negative bacteria secrete a wide range of proteins whose functions include biogenesis of organelles, such as pilli and flagella, nutrient acquisition, virulence, and efflux of drugs and other toxins. Six distinct secretion systems have been shown to mediate protein export through the inner and outer membranes of Gram-negative bacteria. These pathways are highly conserved throughout the Gram-negative bacterial species. In Gram-positive bacteria, secreted proteins are commonly translocated across the single membrane by the Sec pathway or the two-arginine (Tat) pathway.

[Genes]
CA12_20320: type IV pilin biogenesis protein [K02455]
CA12_20330: type IV pilin biogenesis protein [K02455]
CA12_20340: Bacterial type II secretion system protein F domain protein [K02455]
epsG_1 (CA12_19210): Type II secretion system protein G precursor [K02456]
epsG_2 (CA12_36930): Type II secretion system protein G precursor [K02456]
epsE_5 (CA12_20350): Type II secretion system protein E [K02454; EC 7.4.2.8]
xpsE_2 (CA12_30090): Type II secretion system protein E [K02454; EC 7.4.2.8]
epsE_7 (CA12_36910): Type II secretion system protein E [K02454; EC 7.4.2.8]
epsE_8 (CA12_38320): Type II secretion system protein E [K02454; EC 7.4.2.8]
epsE_9 (CA12_42380): Type II secretion system protein E [K02454; EC 7.4.2.8]
CA12_39840: preprotein translocase subunit SecG [K03075]
secY (CA12_21470): Protein translocase subunit SecY [K03076]
CA12_42160: preprotein translocase subunit SecA [K03070; EC 7.4.2.8]
ftsY (CA12_26110): Signal recognition particle receptor FtsY [K03110]
ffh (CA12_31580): Signal recognition particle protein [K03106; EC 3.6.5.4]
CA12_21080: twin arginine translocase protein A [K03116]
CA12_21090: twin arginine translocase protein A [K03116]
tatC2 (CA12_38760): Sec-independent protein translocase protein TatCy [K03118]
CA12_03230: Phage-related baseplate assembly protein [K11904]
CA12_03310: hypothetical protein [K11903]
clpB_1 (CA12_03250): Chaperone protein ClpB [K11907]

[Compounds on the reference map, across all species]
ATP
